A KEGG organism pathway
Organism: Thermocoleostomius sinensis (Prokaryotes > Bacteria > Cyanobacteriota > Thermocoleostomius)
Projected from a reference pathway through KEGG orthologs, so not all of it need apply to this organism.

[Interactions and regulation (reference wiring, genes placed by orthology)]
* OXH18_01200 [MMAB] activates Cob(II)alamin by binding.

[Genes]
* OXH18_01200: P-loop NTPase family protein [K00798; EC 2.5.1.17]
* metH (OXH18_00585): methionine synthase [K00548; EC 2.1.1.13]

The pathway described above: Cobalamin transport and metabolism - Thermocoleostomius sinensis
KEGG pathway tsin04980
Class: Organismal Systems > Digestive system
